Lipoprotein biosynthesis (signal peptide cleavage) in Hydrogenophilus thermoluteolus

Class: Protein modification. Proteins placed by automatic annotation (unreviewed entries).

Other members. Genes: lspA (HPTL_0324, A0A2Z6DVZ6)
